Pathway: Glutathione metabolism - Pyrgilauda ruficollis (rufous-necked snowfinch)
KEGG pathway pruf00480
Organism: Pyrgilauda ruficollis (rufous-necked snowfinch) (Eukaryotes > Animals > Birds > Passeriformes)
Genes are placed on KEGG's reference pathway by orthology. The organism may not use every step.
Class: Metabolism > Metabolism of other amino acids

Glutathione biosynthesis, glutamate => glutathione (module M00118, complete in this genome)
1) L-Glutamate => gamma-L-Glutamyl-L-cysteine. ATP + L-Glutamate + L-Cysteine <=> ADP + Orthophosphate + gamma-L-Glutamyl-L-cysteine (R00894, EC 6.3.2.2). Catalysed by glutamate---cysteine ligase catalytic subunit: GCLC (121358851); glutamate---cysteine ligase regulatory subunit: GCLM (121361915).
2) gamma-L-Glutamyl-L-cysteine => Glutathione. ATP + gamma-L-Glutamyl-L-cysteine + Glycine <=> ADP + Orthophosphate + Glutathione (R00497, EC 6.3.2.3). Catalysed by glutathione synthase: GSS (121359592).

Further reactions
* gamma-L-Glutamyl-L-cysteine => L-Cysteine + 5-Oxoproline. gamma-L-Glutamyl-L-cysteine <=> 5-Oxoproline + L-Cysteine (R02743, EC 4.3.2.9). Catalysed by gamma-glutamylcyclotransferase: GGCT (121353197).
* NADPH + Glutathione disulfide => NADP+ + Glutathione. 2 Glutathione + NADP+ <=> Glutathione disulfide + NADPH + H+ (R00115, EC 1.8.1.7). Catalysed by glutathione reductase (NADPH): GSR (121349150).
* Glutathione => Glutathione disulfide. Hydrogen peroxide + 2 Glutathione <=> Glutathione disulfide + 2 H2O (R00274, EC 1.11.1.9). Catalysed by glutathione peroxidase: 121349581, GPX2 (121352346), GPX8 (121355367), GPX3 (121361333), GPX7 (121362001).
* Glutathione => Cys-Gly + L-Glutamate. Glutathione + H2O <=> Cys-Gly + L-Glutamate (R00494, EC 3.4.19.13). Catalysed by gamma-glutamyltranspeptidase / glutathione hydrolase: GGT7 (121365913); gamma-glutamyltranspeptidase / glutathione hydrolase / leukotriene-C4 hydrolase: GGT1 (121364935), GGT5 (121365097).
* Cys-Gly => Glycine + L-Cysteine. Cys-Gly + H2O <=> L-Cysteine + Glycine (R00899, EC 3.4.11.1, 3.4.11.2). Catalysed by aminopeptidase N: ANPEP (121352265); cytosol aminopeptidase: LAP3 (121359257).
* Glutathione + L-Amino acid => (5-L-Glutamyl)-L-amino acid + Cys-Gly. Glutathione + L-Amino acid <=> Cys-Gly + (5-L-Glutamyl)-L-amino acid (R01262, EC 2.3.2.2). Catalysed by gamma-glutamyltranspeptidase / glutathione hydrolase: GGT7; gamma-glutamyltranspeptidase / glutathione hydrolase / leukotriene-C4 hydrolase: GGT1, GGT5.
* (5-L-Glutamyl)-L-amino acid <=> 5-Oxoproline + L-Amino acid (R03749, EC 4.3.2.9). Catalysed by gamma-glutamylcyclotransferase: GGCT.
* Glutathione => Glutathione disulfide. Insulin + 2 Glutathione <=> Reduced insulin + Glutathione disulfide (R02824, EC 1.8.4.2). Catalysed by protein-disulfide reductase (glutathione): TXNDC12 (121361924).
* Glutathione => Glutathione disulfide. Lipid hydroperoxide + 2 Glutathione <=> Lipid + Glutathione disulfide + 2 H2O (R03167, EC 1.11.1.12). Catalysed by phospholipid-hydroperoxide glutathione peroxidase: GPX4 (121360999).
* RX + Glutathione => R-S-Glutathione. RX + Glutathione <=> Halide + R-S-Glutathione (R03522, EC 2.5.1.18). Catalysed by glutathione S-transferase: GSTO1 (121350301), 121358854, 121358857, 121358874, 121358915, MGST3 (121359762), MGST1 (121362749), 121365000, 121365016, 121365423, 121365457; prostaglandin-H2 D-isomerase / glutathione transferase: HPGDS (121362601); glutathione S-transferase kappa 1: GSTK1 (121354693); glutathione transferase: LANCL1 (121364427).
* R-S-Glutathione => R-S-Cysteinylglycine + L-Glutamate. R-S-Glutathione + H2O <=> R-S-Cysteinylglycine + L-Glutamate (R03916, EC 2.3.2.2). Catalysed by gamma-glutamyltranspeptidase / glutathione hydrolase: GGT7; gamma-glutamyltranspeptidase / glutathione hydrolase / leukotriene-C4 hydrolase: GGT1, GGT5.
* R-S-Cysteinylglycine => S-Substituted L-cysteine + Glycine. R-S-Cysteinylglycine + H2O <=> S-Substituted L-cysteine + Glycine (R04951, EC 3.4.11.1, 3.4.11.2). Catalysed by aminopeptidase N: ANPEP; cytosol aminopeptidase: LAP3.
* S-Substituted L-cysteine + Acetyl-CoA => S-Substituted N-acetyl-L-cysteine. Acetyl-CoA + S-Substituted L-cysteine <=> CoA + S-Substituted N-acetyl-L-cysteine (R04950, EC 2.3.1.80). Catalysed by N-acetyltransferase 8: NAT8 (121356940).
* Glutathione => Glutathione disulfide. Protein dithiol + Glutathione disulfide <=> Protein disulfide + 2 Glutathione (R03915, EC 1.8.4.2). Catalysed by protein-disulfide reductase (glutathione): TXNDC12.
* Glutathione <=> Cys-Gly + 5-Oxoproline (R11861, EC 4.3.2.7). Catalysed by glutathione-specific gamma-glutamylcyclotransferase: CHAC1 (121349526), CHAC2 (121357135).
* Glutathione => Glutathione disulfide. 2 Glutathione + ROOH <=> Glutathione disulfide + H2O + ROH (R12578, EC 1.11.1.27). Catalysed by peroxiredoxin 6: PRDX6 (121359795).
* Spermidine => Spermine. S-Adenosylmethioninamine + Spermidine <=> 5'-Methylthioadenosine + Spermine (R02869, EC 2.5.1.22). Catalysed by spermine synthase: SMS (121356209).
* Tryparedoxin => Tryparedoxin disulfide. 2'-Deoxyribonucleoside diphosphate + Tryparedoxin disulfide + H2O <=> Ribonucleoside diphosphate + Tryparedoxin (R08363, EC 1.17.4.1). Catalysed by ribonucleoside-diphosphate reductase subunit M1: RRM1 (121355131); ribonucleoside-diphosphate reductase subunit M2: RRM2B (121355453), RRM2 (121359151).
* Trypanothione => Trypanothione disulfide. 2'-Deoxyribonucleoside diphosphate + Trypanothione disulfide + H2O <=> Ribonucleoside diphosphate + Trypanothione (R08364, EC 1.17.4.1). Catalysed by ribonucleoside-diphosphate reductase subunit M1: RRM1; ribonucleoside-diphosphate reductase subunit M2: RRM2B, RRM2.
* NADP+ => NADPH. Isocitrate + NADP+ <=> 2-Oxoglutarate + CO2 + NADPH + H+ (R00267, EC 1.1.1.42). Catalysed by isocitrate dehydrogenase: IDH2 (121352229), IDH1 (121356450).
* NADP+ => NADPH. 6-Phospho-D-gluconate + NADP+ <=> D-Ribulose 5-phosphate + CO2 + NADPH + H+ (R01528, EC 1.1.1.44). Catalysed by 6-phosphogluconate dehydrogenase: PGD (121349644).
* NADP+ => NADPH. beta-D-Glucose 6-phosphate + NADP+ <=> D-Glucono-1,5-lactone 6-phosphate + NADPH + H+ (R02736, EC 1.1.1.363, 1.1.1.49). Catalysed by glucose-6-phosphate 1-dehydrogenase: G6PD (121357734).
* L-Ornithine => Putrescine. L-Ornithine <=> Putrescine + CO2 (R00670, EC 4.1.1.17). Catalysed by ornithine decarboxylase: ODC1 (121359159).
* Putrescine => Spermidine. S-Adenosylmethioninamine + Putrescine <=> 5'-Methylthioadenosine + Spermidine (R01920, EC 2.5.1.16). Catalysed by spermidine synthase: SRM (121351423).
* Cadaverine => Aminopropylcadaverine. S-Adenosylmethioninamine + Cadaverine <=> 5'-Methylthioadenosine + Aminopropylcadaverine (R08359, EC 2.5.1.16). Catalysed by spermidine synthase: SRM.

Compounds on the reference map, across all species
NADPH; NADP+; Acetyl-CoA; L-Glutamate; Glycine; Glutathione; Ascorbate; L-Ornithine; L-Cysteine; Glutathione disulfide; Putrescine; L-Amino acid; Spermidine; gamma-L-Glutamyl-L-cysteine; Spermine; RX; Cys-Gly; Cadaverine; 5-Oxoproline; Trypanothione; R-S-Glutathione; Trypanothione disulfide; Bis-gamma-glutamylcystine; (5-L-Glutamyl)-L-amino acid; Dehydroascorbate; S-Substituted L-cysteine; S-Substituted N-acetyl-L-cysteine; R-S-Cysteinylglycine; Glutathionylspermidine; Glutathionylspermine; Bis(glutathionyl)spermine; Bis(glutathionyl)spermine disulfide; Aminopropylcadaverine; Glutathionylaminopropylcadaverine; Homotrypanothione; Homotrypanothione disulfide; Tryparedoxin; Tryparedoxin disulfide

Modules complete in this genome
* Glutathione biosynthesis, glutamate => glutathione (M00118)

Related pathways
* Arginine biosynthesis; Alanine, aspartate and glutamate metabolism; Cysteine and methionine metabolism; Taurine and hypotaurine metabolism
